# RNA processing > RNA surveillance > exosome complex > EXO9 core complex > component RRP43

Organism: Oryza brachyantha
Source: MapMan bin assignment (PLAZA 5.0)

Genes assigned to this bin (1):
- OB09G10780

Identifier: 16.4.1.1.4
Parent bin: RNA processing > RNA surveillance > exosome complex > EXO9 core complex
